16p11.2 distal deletion syndrome
Organism: Pan troglodytes. WikiPathways WP4950.
This pathway was inferred from Homo sapiens pathway WP4950.gpml (WP4950_r139952) with a 91.0% conversion rate.
Classified as: chromosome 16p11.2 deletion syndrome; genetic disease; disease pathway

16p11.2 distal deletion syndrome is a rare genetic disorder (copy number variation) caused by a deletion on chromosome 16 in the range 28.74-28.95-Mb. The breakpoints in this pathway are chr16:28,823,196-29,046,783	(GHCh37) from Kendall et al. 2017 https://doi.org/10.1016/j.biopsych.2016.08.014.

How the pathway is wired:
- SLN -| ATP2A1 (PMID 12032137, 12692302)
- PLN -| ATP2A1 (PMID 12692302)
- NFATC2IP binds NFATC2
- NFATC2IP binds TRAF1
- NFATC2IP binds TRAF2
- NFATC2IP binds PRMT1
- PRMT1 stimulates IL4
- SPNS1 binds sphingolipids
- sphingolipids is linked to transporter
- CD19 binds CD81:IFITM1:CR2:CD19/CD21 complex:CD19 complex (PMID 23210908)
- CD19 binds CD82 (PMID 9804823)
- CD19 binds VAV2 (PMID 11080163)
- CD81:IFITM1:CR2:CD19/CD21 complex:CD19 complex stimulates [B cell receptor signaling]
- VAV2 binds GRB2 (PMID 11606575)
- ATXN2L is linked to unknown function
- ATXN2L binds MPL (PMID 11784712)
- TUFM is linked to function suspected in mitochondria involved in disease syndromes, such as s ensorineural deafness, diabetes, and retinopathy (PMID 9545647)
- SH2B1 binds GRB2 (PMID 9742218)
- SH2B1 binds INSR (PMID 9742218)
- SH2B1 binds JAK2 (PMID 9343427)
- GRB2 stimulates [Insulin signaling]
- INSR stimulates [Insulin signaling]
- JAK2 stimulates [Growth hormone signaling]
- RABEP2 binds RAB4A (PMID 29425100)
- RABEP2 binds RABGEF1:RABEP2 complex
- RABEP2 binds SDCCAG8 (PMID 27224062)
- RAB4A binds KDR (PMID 29425100)
- KDR binds [VEGF signaling] (PMID 29425100)
- RABGEF1:RABEP2 complex binds RAB5A
- SDCCAG8 stimulates [Hedgehog signaling] (PMID 27224062)
- SDCCAG8 stimulates [Primary cilium development] (PMID 27224062)
- ATP => ADP [endoplasmic reticulum] (catalysed by ATP2A1; Rhea 18105)
- Ca²⁺ -> Ca²⁺ [endoplasmic reticulum] (catalysed by ATP2A1; Rhea 18105)
- C3 binds CR2 (PMID 23210908)
- translocation -> translocation

Also drawn, without a connecting line: MIR4517; LAT; hsa-mir-4721; ATP2A1-AS1

Members (31): LAT, TRAF1, VAV2, CD81, CD82, KDR, NFATC2IP, SH2B1, CD19, IFITM1, RAB5A, PRMT1, PLN, GRB2, MPL, ATP2A1, JAK2, RABEP2, NFATC2, CR2, ATXN2L, C3, SDCCAG8, RAB4A, RABGEF1, TUFM, SPNS1, SLN, IL4, INSR, TRAF2

Compounds: sphingolipids, ATP, ADP, Ca²⁺

Linked pathways: B cell receptor signaling; Hedgehog signaling; Growth hormone signaling; Primary cilium development; VEGF signaling; Insulin signaling
Diagram labels: RNA gene; Cytosol; endoplasmatic or sarcoplasmatic reticulum
Notes on components:
- CD81: also known as TAPA-1 or Tspan-28
- IFITM1: also known as CD225
- CR2: also known as CD21
References:
- Kotani K et al. (1998) SH2-Balpha is an insulin-receptor adapter protein and substrate that interacts with the activation loop of the insulin-receptor kinase. Biochem J. PMID 9742218
- Horváth G et al. (1998) CD19 is linked to the integrin-associated tetraspans CD9, CD81, and CD82. J Biol Chem. PMID 9804823
- Asahi M et al. (2003) Sarcolipin regulates sarco(endo)plasmic reticulum Ca2+-ATPase (SERCA) by binding to transmembrane helices alone or in association with phospholamban. Proc Natl Acad Sci U S A. PMID 12692302
- Shah ZH et al. (1998) Chromosomal locations of three human nuclear genes (RPSM12, TUFM, and AFG3L1) specifying putative components of the mitochondrial gene expression apparatus. Genomics. PMID 9545647
- Airik R et al. (2016) SDCCAG8 Interacts with RAB Effector Proteins RABEP2 and ERC1 and Is Required for Hedgehog Signaling. PLoS One. PMID 27224062
- Bourguignon LY et al. (2001) Hyaluronan promotes CD44v3-Vav2 interaction with Grb2-p185(HER2) and induces Rac1 and Ras signaling during ovarian tumor cell migration and growth. J Biol Chem. PMID 11606575
- Kofler N et al. (2018) The Rab-effector protein RABEP2 regulates endosomal trafficking to mediate vascular endothelial growth factor receptor-2 (VEGFR2)-dependent signaling. J Biol Chem. PMID 29425100
- Rui L et al. (1997) Identification of SH2-Bbeta as a substrate of the tyrosine kinase JAK2 involved in growth hormone signaling. Mol Cell Biol. PMID 9343427
- Wang K et al. (2012) CD19: a biomarker for B cell development, lymphoma diagnosis and therapy. Exp Hematol Oncol. PMID 23210908
- Asahi M et al. (2002) Sarcolipin inhibits polymerization of phospholamban to induce superinhibition of sarco(endo)plasmic reticulum Ca2+-ATPases (SERCAs). J Biol Chem. PMID 12032137
- Doody GM et al. (2000) Vav-2 controls NFAT-dependent transcription in B- but not T-lymphocytes. EMBO J. PMID 11080163
- Meunier C et al. (2002) Cloning and characterization of a family of proteins associated with Mpl. J Biol Chem. PMID 11784712